1,4-dihydroxy-2-naphthoate biosynthesis in Tenuibacillus multivorans

Class: Quinol/quinone metabolism. Proteins placed by automatic annotation (unreviewed entries).

Sub-pathway: 1,4-dihydroxy-2-naphthoate from chorismate
Step 1 of 7: isochorismate synthase (EC 5.4.4.2). Genes: menF (SAMN05216498_0327, A0A1H0FRM3)
  chorismate = isochorismate [RHEA:18985]
Step 2 of 7: 2-succinyl-5-enolpyruvyl-6-hydroxy-3-cyclohexene-1-carboxylic-acid synthase (EC 2.2.1.9). Genes: menD (SAMN05216498_0326, A0A1H0FR32)
  isochorismate + 2-oxoglutarate + H(+) = 5-enolpyruvoyl-6-hydroxy-2-succinyl-cyclohex-3-ene-1-carboxylate + CO2 [RHEA:25593]
Step 3 of 7: 2-succinyl-6-hydroxy-2,4-cyclohexadiene-1-carboxylate synthase (EC 4.2.99.20). Genes: menH (SAMN05216498_0325, A0A1H0FQZ5)
  5-enolpyruvoyl-6-hydroxy-2-succinyl-cyclohex-3-ene-1-carboxylate = (1R,6R)-6-hydroxy-2-succinyl-cyclohexa-2,4-diene-1-carboxylate + pyruvate [RHEA:25597]
Step 5 of 7: o-succinylbenzoate--CoA ligase (EC 6.2.1.26). Genes: menE (SAMN05216498_0323, A0A1H0FQR6)
  2-succinylbenzoate + ATP + CoA = 2-succinylbenzoyl-CoA + AMP + diphosphate [RHEA:17009]
Step 6 of 7: 1,4-dihydroxy-2-naphthoyl-CoA synthase (EC 4.1.3.36). Genes: menB (SAMN05216498_0324, A0A1H0FQU6)
  2-succinylbenzoyl-CoA + H(+) = 1,4-dihydroxy-2-naphthoyl-CoA + H2O [RHEA:26562]

Not placed at a step:
Other members. Genes: SAMN05216498_0322 (A0A1H0FQR1)
